Multi-process regulation > phosphatidylinositol and inositol phosphate system > biosynthesis > inositol phosphate kinase activities > inositol pentakisphosphate kinase (IPK1)
Setaria viridis, MapMan bin assignment (PLAZA 5.0)

Identifier: 27.5.1.5.1
Parent bin: Multi-process regulation > phosphatidylinositol and inositol phosphate system > biosynthesis > inositol phosphate kinase activities

Genes assigned to this bin (1):
- LOC117850506 (inositol-pentakisphosphate 2-kinase IPK1)
